MapMan bin: Phytohormone action > signalling peptides > CRP (cysteine-rich-peptide) category > EC1-peptide activity > EC1-precursor polypeptide
Species: Calamus simplicifolius
Database: MapMan bin assignment (PLAZA 5.0)
Identifier: 11.10.2.5.1
Parent bin: Phytohormone action > signalling peptides > CRP (cysteine-rich-peptide) category > EC1-peptide activity

Genes assigned to this bin (2):
- CALSI_Maker00012558
- CALSI_Maker00019435
